Terpenoid backbone biosynthesis - Equus przewalskii (Przewalski's horse)
KEGG pathway epz00900
Organism: Equus przewalskii (Przewalski's horse) (Eukaryotes > Animals > Mammals > Perissodactyla)
Derived from the reference map by orthology, which does not show that the pathway is active here.
Class: Metabolism > Metabolism of terpenoids and polyketides

Terpenoids, also known as isoprenoids, are a large class of natural products consisting of isoprene (C5) units. There are two biosynthetic pathways, the mevalonate pathway and the non-mevalonate pathway or the MEP/DOXP pathway, for the terpenoid building blocks: isopentenyl diphosphate (IPP) and dimethylallyl diphosphate (DMAPP). The action of prenyltransferases then generates higher-order building blocks: geranyl diphosphate (GPP), farsenyl diphosphate (FPP), and geranylgeranyl diphosphate (GGPP), which are the precursors of monoterpenoids (C10), sesquiterpenoids (C15), and diterpenoids (C20), respectively. Condensation of these building blocks gives rise to the precursors of sterols (C30) and carotenoids (C40). The MEP/DOXP pathway is absent in higher animals and fungi, but in green plants the MEP/DOXP and mevalonate pathways co-exist in separate cellular compartments. The MEP/DOXP pathway, operating in the plastids, is responsible for the formation of essential oil monoterpenes and linalyl acetate, some sesquiterpenes, diterpenes, and carotenoids and phytol. The mevalonate pathway, operating in the cytosol, gives rise to triterpenes, sterols, and most sesquiterpenes.

## C5 isoprenoid biosynthesis, mevalonate pathway (module M00095, complete in this genome)
1. Acetyl-CoA <=> Acetoacetyl-CoA. 2 Acetyl-CoA <=> CoA + Acetoacetyl-CoA (R00238, EC 2.3.1.9). Catalysed by acetyl-CoA C-acetyltransferase: ACAT2 (103558456), ACAT1 (103561094).
2. Acetoacetyl-CoA + Acetyl-CoA => (S)-3-Hydroxy-3-methylglutaryl-CoA. (S)-3-Hydroxy-3-methylglutaryl-CoA + CoA <=> Acetyl-CoA + H2O + Acetoacetyl-CoA (R01978, EC 2.3.3.10). Catalysed by hydroxymethylglutaryl-CoA synthase: HMGCS2 (103548377), HMGCS1 (103562152).
3. (S)-3-Hydroxy-3-methylglutaryl-CoA => (R)-Mevalonate. (R)-Mevalonate + CoA + 2 NADP+ <=> (S)-3-Hydroxy-3-methylglutaryl-CoA + 2 NADPH + 2 H+ (R02082, EC 1.1.1.34). Catalysed by hydroxymethylglutaryl-CoA reductase (NADPH): HMGCR (103555449).
4. (R)-Mevalonate => (R)-5-Phosphomevalonate. ATP + (R)-Mevalonate <=> ADP + (R)-5-Phosphomevalonate (R02245, EC 2.7.1.36). Catalysed by mevalonate kinase: MVK (103551417).
5. (R)-5-Phosphomevalonate => (R)-5-Diphosphomevalonate. ATP + (R)-5-Phosphomevalonate <=> ADP + (R)-5-Diphosphomevalonate (R03245, EC 2.7.4.2). Catalysed by phosphomevalonate kinase: PMVK (103552868).
6. (R)-5-Diphosphomevalonate => Isopentenyl diphosphate. ATP + (R)-5-Diphosphomevalonate <=> ADP + Orthophosphate + Isopentenyl diphosphate + CO2 (R01121, EC 4.1.1.33). Catalysed by diphosphomevalonate decarboxylase: MVD (103541851).
7. Isopentenyl diphosphate <=> Dimethylallyl diphosphate (R01123, EC 5.3.3.2). Catalysed by isopentenyl-diphosphate Delta-isomerase: IDI1 (103554347).

## C10-C20 isoprenoid biosynthesis, non-plant eukaryotes (module M00367, complete in this genome)
1. Dimethylallyl diphosphate + Isopentenyl diphosphate => Geranyl diphosphate. Dimethylallyl diphosphate + Isopentenyl diphosphate <=> Diphosphate + Geranyl diphosphate (R01658, EC 2.5.1.1). Catalysed by farnesyl diphosphate synthase: FDPS (103552839); geranylgeranyl diphosphate synthase, type III: GGPS1 (103547684).
2. Geranyl diphosphate + Isopentenyl diphosphate => trans,trans-Farnesyl diphosphate. Geranyl diphosphate + Isopentenyl diphosphate <=> Diphosphate + trans,trans-Farnesyl diphosphate (R02003, EC 2.5.1.10). Catalysed by farnesyl diphosphate synthase: FDPS; geranylgeranyl diphosphate synthase, type III: GGPS1.
3. trans,trans-Farnesyl diphosphate + Isopentenyl diphosphate => Geranylgeranyl diphosphate. trans,trans-Farnesyl diphosphate + Isopentenyl diphosphate <=> Diphosphate + Geranylgeranyl diphosphate (R02061, EC 2.5.1.29). Catalysed by geranylgeranyl diphosphate synthase, type III: GGPS1.

## Further reactions
* trans,trans-Farnesyl diphosphate => ditrans,polycis-Polyprenyl diphosphate. trans,trans-Farnesyl diphosphate + n Isopentenyl diphosphate <=> ditrans,polycis-Polyprenyl diphosphate + n Diphosphate (R05556, EC 2.5.1.87). Catalysed by ditrans,polycis-polyprenyl diphosphate synthase: DHDDS (103550540); dehydrodolichyl diphosphate syntase complex subunit NUS1: NUS1 (103549504).
* trans,trans-Farnesyl diphosphate => all-trans-Decaprenyl diphosphate. trans,trans-Farnesyl diphosphate + 7 Isopentenyl diphosphate <=> all-trans-Decaprenyl diphosphate + 7 Diphosphate (R09249, EC 2.5.1.91). Catalysed by decaprenyl-diphosphate synthase subunit 1: PDSS1 (103560860); decaprenyl-diphosphate synthase subunit 2: PDSS2 (103551286).
* trans,trans-Farnesyl diphosphate => S-Farnesyl protein. trans,trans-Farnesyl diphosphate + Protein-cysteine <=> S-Farnesyl protein + Diphosphate (R09844, EC 2.5.1.58). Catalysed by protein farnesyltransferase subunit beta: FNTB (103550215); protein farnesyltransferase/geranylgeranyltransferase type-1 subunit alpha: FNTA (103541355).
* S-Farnesyl protein => Protein C-terminal S-farnesyl-L-cysteine. S-Farnesyl protein + H2O <=> Protein C-terminal S-farnesyl-L-cysteine + Peptide (R09845, EC 3.4.24.84). Catalysed by STE24 endopeptidase: ZMPSTE24 (103553565); intramembrane prenyl-peptidase: RCE1 (103559785).
* Protein C-terminal S-farnesyl-L-cysteine => Protein C-terminal S-farnesyl-L-cysteine methyl ester. S-Adenosyl-L-methionine + Protein C-terminal S-farnesyl-L-cysteine <=> S-Adenosyl-L-homocysteine + Protein C-terminal S-farnesyl-L-cysteine methyl ester (R04496, EC 2.1.1.100). Catalysed by protein-S-isoprenylcysteine O-methyltransferase: ICMT (103558992).
* Farnesylcysteine => 2-trans,6-trans-Farnesal. Farnesylcysteine + Oxygen + H2O <=> 2-trans,6-trans-Farnesal + L-Cysteine + Hydrogen peroxide (R09562, EC 1.8.3.5, 1.8.3.6). Catalysed by prenylcysteine oxidase / farnesylcysteine lyase: PCYOX1 (103547599).

## Compounds on the reference map, across all species
Pyruvate; Acetyl-CoA; D-Glyceraldehyde 3-phosphate; Isopentenyl diphosphate; Dimethylallyl diphosphate; Acetoacetyl-CoA; Geranyl diphosphate; Geranylgeranyl diphosphate; (S)-3-Hydroxy-3-methylglutaryl-CoA; (R)-Mevalonate; trans,trans-Farnesyl diphosphate; (R)-5-Phosphomevalonate; (2E,6E)-Farnesol; (R)-5-Diphosphomevalonate; all-trans-Hexaprenyl diphosphate; cis-1,4-Polyisoprene; 2-trans,6-trans-Farnesal; all-trans-Nonaprenyl diphosphate; all-trans-Octaprenyl diphosphate; all-trans-Heptaprenyl diphosphate; Protein C-terminal S-farnesyl-L-cysteine; di-trans,poly-cis-Undecaprenyl diphosphate; Protein C-terminal S-farnesyl-L-cysteine methyl ester; Phytyl diphosphate; ditrans,polycis-Polyprenyl diphosphate; Polyprenol; 2-C-Methyl-D-erythritol 4-phosphate; 4-(Cytidine 5'-diphospho)-2-C-methyl-D-erythritol; 2-Phospho-4-(cytidine 5'-diphospho)-2-C-methyl-D-erythritol; 1-Deoxy-D-xylulose 5-phosphate; 2-C-Methyl-D-erythritol 2,4-cyclodiphosphate; 1-Hydroxy-2-methyl-2-butenyl 4-diphosphate; Isoprene; 2-cis,6-trans-Farnesyl diphosphate; all-trans-Decaprenyl diphosphate; trans,octacis-Decaprenyl diphosphate; Farnesylcysteine; 2-cis,6-cis-Farnesyl diphosphate; tritrans,heptacis-Undecaprenyl diphosphate; trans,polycis-Polyprenyl diphosphate; S-Farnesyl protein; trans,trans-Farnesyl phosphate; Isopentenyl phosphate; (R)-Mevalonate 3-phosphate; (R)-Mevalonate 3,5-bisphosphate; trans-Anhydromevalonate 5-phosphate

## Modules complete in this genome
* C10-C20 isoprenoid biosynthesis, non-plant eukaryotes (M00367)
* C5 isoprenoid biosynthesis, mevalonate pathway (M00095)

## Related pathways
* Glycolysis / Gluconeogenesis; Steroid biosynthesis; Ubiquinone and other terpenoid-quinone biosynthesis; Cysteine and methionine metabolism; N-Glycan biosynthesis
